Target: C8a
Organism: Mus musculus (translated from human by orthology)
Identifier: Q8K182
Protein name: Complement component C8 alpha chain

Regulation collected from pathway and interaction resources:
- Cd59a (CD59A glycoprotein) inhibits C8a [HINT, HPRD, Wang; PMID 36797260, 7544344]
- Cd59b (CD59B glycoprotein) inhibits C8a [HINT, HPRD, Wang; PMID 36797260, 7544344]
- C7 (Complement component C7) activates C8a [SPIKE, Wang; PMID 21073882]
- Hif1a (Hypoxia-inducible factor 1-alpha) regulates transcription of C8a [HTRIdb; PMID 19828020]
- Binding partners, no direction known: C8b [HINT, HPRD; PMID 21454577, 30552328, 34667172, 36797260, 10387094]; C8g [HINT, HPRD; PMID 11041874, 17692377, 21454577, 30552328, 34667172, 36797260]